Pathway: Chloroalkane and chloroalkene degradation - Rufibacter tibetensis
KEGG pathway rti00625
Organism: Rufibacter tibetensis (Prokaryotes > Bacteria > Bacteroidota > Rufibacter)
Derived from the reference map by orthology, which does not show that the pathway is active here.
Class: Metabolism > Xenobiotics biodegradation and metabolism

## Reactions
  Chloroacetaldehyde => Chloroacetic acid. Chloroacetaldehyde + NAD+ + H2O <=> Chloroacetic acid + NADH + H+ (R05286, EC 1.2.1.3). Catalysed by aldehyde dehydrogenase (NAD+): DC20_10935.
  trans-3-Chloroallyl aldehyde => trans-3-Chloroacrylic acid. trans-3-Chloroallyl aldehyde + H2O <=> trans-3-Chloroacrylic acid + 2 H+ (R05237, EC 1.2.1.3). Catalysed by aldehyde dehydrogenase (NAD+): DC20_10935.
  cis-3-Chloroallyl aldehyde => cis-3-Chloroacrylic acid. cis-3-Chloroallyl aldehyde + H2O <=> cis-3-Chloroacrylic acid + 2 H+ (R05238, EC 1.2.1.3). Catalysed by aldehyde dehydrogenase (NAD+): DC20_10935.
